Gut microbiome atlas model msp_0471: Chlorocyclohexane and chlorobenzene degradation
Organism: unclassified Clostridiales 6 (metagenomic species pangenome msp_0471)
6 reactions.
The model file names no subsystems; reactions are grouped by the subsystem or pathway that their identifiers have in BiGG, VMH, KEGG or MetaCyc, so a group may be only a fragment of its pathway.

1. Chloroacetic acid halidohydrolase, EC 3.8.1.2, 3.8.1.3
   H2O + Chloroacetic acid <-> H+ + Cl- + Glycolate  (cytosol)

2. 1,3,4,6-Tetrachloro-1,4-cyclohexadiene chlorohydrolase, EC 3.8.1.5
   H2O + 1,3,4,6-Tetrachloro-1,4-cyclohexadiene <-> H+ + Cl- + 2,4,5-Trichloro-2,5-cyclohexadiene-1-ol  (cytosol)

3. rxn03671, EC 3.8.1.5
   H2O + 2,4,5-Trichloro-2,5-cyclohexadiene-1-ol <-> H+ + Cl- + 2,5-Dichloro-2,5-cyclohexadiene-1,4-diol  (cytosol)

4. beta-hexachlorocyclohexane halidohydrolase, EC 3.8.1.5
   H2O + beta-BHC <-> H+ + Cl- + beta-2,3,4,5,6-Pentachlorocyclohexanol  (cytosol)

5. beta-2,3,4,5,6-Pentachlorocyclohexanol halidohydrolase, EC 3.8.1.5
   H2O + beta-2,3,4,5,6-Pentachlorocyclohexanol <-> H+ + Cl- + beta-2,3,5,6-Tetrachloro-1,4-cyclohexanediol  (cytosol)

6. 2,5-dichloro-2,5-cyclohexadiene-1,4-diol:NAD+ oxidoreductase, EC 1.3.1.-
   NAD + 2,5-Dichloro-2,5-cyclohexadiene-1,4-diol -> NADH + H+ + 2,5-Dichlorohydroquinone  (cytosol)